CMP-KDO biosynthesis II (from D-arabinose 5-phosphate)

Organism: Oryza meridionalis
Source: Plant Reactome R-OME-1119532; GO: purine deoxyribonucleotide biosynthetic process (GO:0009153)

Inferred computationally, by protein orthology, from the curated rice pathway; names of forms and residue numbers follow that pathway's proteins.

Parent pathway: Carbohydrate metabolism

Steps (the source gives no order):

Step 1. 2-dehydro-3-deoxyphosphooctonate aldolase
Inputs: D-arabinose 5-phosphate + H2O + PEP
Outputs: 3-deoxy-D-manno-octulosonate 8-P + Pi
Takes place in: cytosol
Enzyme or catalyst: OMERI01G05230, 3-deoxy-8-phosphooctulonate synthase activity (EC 2.5.1.55)
Where:
  D-arabinose 5-phosphate = aldehydo-D-arabinose 5-phosphate
  PEP = phosphonatoenolpyruvate
  3-deoxy-D-manno-octulosonate 8-P = 8-phospho-3-deoxy-D-manno-oct-2-ulosonic acid

Step 2. 3-deoxy-manno-octulosonate cytidylyltransferase
Inputs: 3-deoxy-D-manno-octulosonate + CTP
Outputs: CMP-3-deoxy-D-manno-octulosonate + PPi
Takes place in: cytosol
Enzyme or catalyst: OMERI02G35550, 3-deoxy-manno-octulosonate cytidylyltransferase activity (EC 2.7.7.38)
Where:
  3-deoxy-D-manno-octulosonate = keto-3-deoxy-D-manno-octulosonic acid
  CMP-3-deoxy-D-manno-octulosonate = CMP-3-deoxy-alpha-D-manno-octulosonic acid

Participating genes (2): OMERI01G05230, OMERI02G35550